Selenocysteinyl-tRNA(Sec) biosynthesis in Mesoplasma lactucae ATCC 49193

Class: Aminoacyl-tRNA biosynthesis. Proteins placed by automatic annotation (unreviewed entries).

Sub-pathway: L-seryl-tRNA(Sec) from L-serine and tRNA(Sec)
Step 1 of 1: serine--tRNA ligase (EC 6.1.1.11). Genes: serS (CP520_03095, A0A291ISD0)
  tRNA(Sec) + L-serine + ATP = L-seryl-tRNA(Sec) + AMP + diphosphate + H(+) [RHEA:42580]
  tRNA(Ser) + L-serine + ATP = L-seryl-tRNA(Ser) + AMP + diphosphate + H(+) [RHEA:12292]
